# FHY3 targets

Organism: Arabidopsis thaliana
Source: PlantRegMap

Targets from ChIP-seq or literature (3):
ELF4, FHL, FHY1

Transcription factor gene: AT3G22170
